Pantothenate and CoA biosynthesis - Lacrimispora xylanolytica
KEGG pathway lxa00770
Organism: Lacrimispora xylanolytica (Prokaryotes > Bacteria > Clostridia > Lacrimispora)
The steps and any description are KEGG's general ones. This genome's genes are matched to them by orthology.
Class: Metabolism > Metabolism of cofactors and vitamins

[Pyrimidine degradation, uracil => beta-alanine, thymine => 3-aminoisobutanoate (module M00046, partly present)]
1) Uracil <=> 5,6-Dihydrouracil. 5,6-Dihydrouracil + NAD+ <=> Uracil + NADH + H+ (R00977, EC 1.3.1.1). Catalysed by dihydropyrimidine dehydrogenase (NAD+) subunit PreA: preA (OW255_09855).
2) 5,6-Dihydrouracil => 3-Ureidopropionate. 5,6-Dihydrouracil + H2O <=> 3-Ureidopropionate (R02269, EC 3.5.2.2). Catalysed by dihydropyrimidinase: hydA (OW255_09850).
3) 3-Ureidopropionate => beta-Alanine. 3-Ureidopropionate + H2O <=> beta-Alanine + CO2 + Ammonia (R00905, EC 3.5.1.6). Catalysed by beta-ureidopropionase / N-carbamoyl-L-amino-acid hydrolase: OW255_09860.
4) New starting compound: Thymine => (R)-5,6-Dihydrothymine. (R)-5,6-Dihydrothymine + NAD+ <=> Thymine + NADH + H+ (R11026, EC 1.3.1.1). Catalysed by dihydropyrimidine dehydrogenase (NAD+) subunit PreA: preA.
5) (R)-5,6-Dihydrothymine => (R)-3-Ureidoisobutyrate. (R)-5,6-Dihydrothymine + H2O <=> (R)-3-Ureidoisobutyrate (R03055, EC 3.5.2.2). Catalysed by dihydropyrimidinase: hydA.
6) (R)-3-Ureidoisobutyrate => (R)-3-Amino-2-methylpropanoate. (R)-3-Ureidoisobutyrate + H2O <=> (R)-3-Amino-2-methylpropanoate + CO2 + Ammonia (R04666, EC 3.5.1.6). Catalysed by beta-ureidopropionase / N-carbamoyl-L-amino-acid hydrolase: OW255_09860.

[Further reactions]
  2-Dehydropantoate <=> (R)-Pantoate. (R)-Pantoate + NADP+ <=> 2-Dehydropantoate + NADPH + H+ (R02472, EC 1.1.1.169). Catalysed by 2-dehydropantoate 2-reductase: OW255_06690.
  D-4'-Phosphopantothenate => (R)-4'-Phosphopantothenoyl-L-cysteine. CTP + D-4'-Phosphopantothenate + L-Cysteine <=> CMP + Diphosphate + (R)-4'-Phosphopantothenoyl-L-cysteine (R04231, EC 6.3.2.5). Catalysed by phosphopantothenoylcysteine decarboxylase / phosphopantothenate---cysteine ligase: coaBC (OW255_09175).
  (R)-4'-Phosphopantothenoyl-L-cysteine => Pantetheine 4'-phosphate. (R)-4'-Phosphopantothenoyl-L-cysteine <=> Pantetheine 4'-phosphate + CO2 (R03269, EC 4.1.1.36). Catalysed by phosphopantothenoylcysteine decarboxylase / phosphopantothenate---cysteine ligase: coaBC.
  Pantetheine 4'-phosphate <=> Dephospho-CoA. ATP + Pantetheine 4'-phosphate <=> Diphosphate + Dephospho-CoA (R03035, EC 2.7.7.3). Catalysed by pantetheine-phosphate adenylyltransferase: coaD (OW255_11255).
  L-Valine <=> 3-Methyl-2-oxobutanoic acid. L-Valine + 2-Oxoglutarate <=> 3-Methyl-2-oxobutanoic acid + L-Glutamate (R01214, EC 2.6.1.42). Catalysed by branched-chain amino acid aminotransferase: OW255_09295.
  Pantothenate => D-4'-Phosphopantothenate. ATP + Pantothenate <=> ADP + D-4'-Phosphopantothenate (R03018, EC 2.7.1.33). Catalysed by type III pantothenate kinase: OW255_09170; type II pantothenate kinase: coaW (OW255_00105).
  3-Aminopropanal => beta-Alanine. 3-Aminopropanal + NAD+ + H2O <=> beta-Alanine + NADH + H+ (R00904, EC 1.2.1.3). Catalysed by aldehyde dehydrogenase (NAD+): OW255_01500.
  Pyruvate => (S)-2-Acetolactate. (S)-2-Acetolactate + CO2 <=> 2 Pyruvate (R00226, EC 2.2.1.6). Catalysed by acetolactate synthase I/II/III large subunit: OW255_03280, ilvB (OW255_17775); acetolactate synthase I/III small subunit: ilvN (OW255_09895).
  (S)-2-Acetolactate => (R)-2,3-Dihydroxy-3-methylbutanoate. (R)-2,3-Dihydroxy-3-methylbutanoate + NADP+ <=> (S)-2-Acetolactate + NADPH + H+ (R04439, EC 1.1.1.86). Catalysed by ketol-acid reductoisomerase: ilvC (OW255_09900).
  (R)-2,3-Dihydroxy-3-methylbutanoate => 3-Methyl-2-oxobutanoic acid. (R)-2,3-Dihydroxy-3-methylbutanoate <=> 3-Methyl-2-oxobutanoic acid + H2O (R04441, EC 4.2.1.9). Catalysed by dihydroxy-acid dehydratase: ilvD (OW255_17780).
  Pantetheine => Pantetheine 4'-phosphate. ATP + Pantetheine <=> ADP + Pantetheine 4'-phosphate (R02971, EC 2.7.1.33). Catalysed by type III pantothenate kinase: OW255_09170; type II pantothenate kinase: coaW.
  N-((R)-Pantothenoyl)-L-cysteine => (R)-4'-Phosphopantothenoyl-L-cysteine. ATP + N-((R)-Pantothenoyl)-L-cysteine <=> ADP + (R)-4'-Phosphopantothenoyl-L-cysteine (R04391, EC 2.7.1.33). Catalysed by type III pantothenate kinase: OW255_09170; type II pantothenate kinase: coaW.

[Modules complete in this genome]
  Valine/isoleucine biosynthesis, pyruvate => valine / 2-oxobutanoate => isoleucine (M00019)
